Tetrahydrofolate interconversion in Planococcus donghaensis

Class: One-carbon metabolism. Proteins placed by automatic annotation (unreviewed entries).

Member: glycine hydroxymethyltransferase (EC 2.1.2.1). Genes: glyA (BCM40_03180, A0A1C7EGC6)
  (6R)-5,10-methylene-5,6,7,8-tetrahydrofolate + glycine + H2O = (6S)-5,6,7,8-tetrahydrofolate + L-serine [RHEA:15481]
Member: formate--tetrahydrofolate ligase (EC 6.3.4.3). Genes: fhs (BCM40_14555, A0A1C7ELH3)
  (6S)-5,6,7,8-tetrahydrofolate + formate + ATP = (6R)-10-formyltetrahydrofolate + ADP + phosphate [RHEA:20221]
Member: methylenetetrahydrofolate dehydrogenase (NADP(+)) (EC 1.5.1.5); methenyltetrahydrofolate cyclohydrolase (EC 3.5.4.9). Genes: folD (BCM40_08780, A0A1C7EIK0)
  (6R)-5,10-methylene-5,6,7,8-tetrahydrofolate + NADP(+) = (6R)-5,10-methenyltetrahydrofolate + NADPH [RHEA:22812]
  (6R)-5,10-methenyltetrahydrofolate + H2O = (6R)-10-formyltetrahydrofolate + H(+) [RHEA:23700]
Other members. Genes: BCM40_13255 (A0A1C7EJN3)
